Phosphatidylglycerol biosynthesis in Enterococcus italicus DSM 15952

Class: Phospholipid metabolism. Proteins placed by automatic annotation (unreviewed entries).

Sub-pathway: phosphatidylglycerol from CDP-diacylglycerol
Step 1 of 2: CDP-diacylglycerol--glycerol-3-phosphate 1-phosphatidyltransferase (EC 2.7.8.5). Genes: pgsA (HMPREF9088_0760, E6LEH0)
  a CDP-1,2-diacyl-sn-glycerol + sn-glycerol 3-phosphate = a 1,2-diacyl-sn-glycero-3-phospho-(1'-sn-glycero-3'-phosphate) + CMP + H(+) [RHEA:12593]
